Vibrio_splendidus_S52_bc47_testmultiplegenomes (TheMEMOLab/SalmonMicrobialGenomeAtlas_SMGA), a genome-scale metabolic model of Vibrio splendidus: subsystems with one or two reactions
The model file names no subsystems; reactions are grouped by the subsystem or pathway that their identifiers have in BiGG, VMH, KEGG or MetaCyc, so a group may be only a fragment of its pathway.

(aminomethyl)phosphonate degradation
- H2O + Diphosphate → H+ + 2 Phosphate in the cytosol. diphosphate phosphohydrolase (EC 3.6.1.1), encoded by Vibrio_splendidus_S52_bc47__testmultiplegenomes.RAST.CDS.75 or Vibrio_splendidus_S52_bc47__testmultiplegenomes.RAST.CDS.3074.

iron reduction and absorption
- H+ + Nicotinamide adenine dinucleotide + 2 Fe2+ ⇌ Nicotinamide adenine dinucleotide - reduced + 2 Iron (Fe3+) in the cytosol. Fe2 plus NAD plus oxidoreductase (EC 1.16.1.7), encoded by unknown gene.

pyruvate fermentation to acetate and lactate I
- Pyruvate + Nicotinamide adenine dinucleotide + Coenzyme A → CO2 + Nicotinamide adenine dinucleotide - reduced + Acetyl-CoA in the cytosol. pyruvate NAD plus 2 oxidoreductase CoA acetylating (EC 1.2.1.-, 1.2.1.M10, 1.2.4.1), encoded by Vibrio_splendidus_S52_bc47__testmultiplegenomes.RAST.CDS.1293 or Vibrio_splendidus_S52_bc47__testmultiplegenomes.RAST.CDS.1578 or Vibrio_splendidus_S52_bc47__testmultiplegenomes.RAST.CDS.1580 or Vibrio_splendidus_S52_bc47__testmultiplegenomes.RAST.CDS.1579.

superoxide radicals degradation
- O2 + Hydrogen peroxide → 2 H+ + 2 Superoxide anion in the cytosol. superoxide superoxide oxidoreductase (EC 1.15.1.1), encoded by Vibrio_splendidus_S52_bc47__testmultiplegenomes.RAST.CDS.1258 or Vibrio_splendidus_S52_bc47__testmultiplegenomes.RAST.CDS.2000.

D-Alanine metabolism
- L-Alanine ⇌ D-Alanine in the cytosol. alanine racemase (EC 5.1.1.1), encoded by Vibrio_splendidus_S52_bc47__testmultiplegenomes.RAST.CDS.745.
- ATP + 2 D-Alanine → H+ + ADP + Phosphate + D-Alanyl-D-alanine in the cytosol. D alanine D alanine ligase ADP forming (EC 6.3.2.4), encoded by Vibrio_splendidus_S52_bc47__testmultiplegenomes.RAST.CDS.3468.

Carbon fixation pathways in prokaryotes
- H+ + Flavin adenine dinucleotide oxidized + Succinate → Fumarate + Flavin adenine dinucleotide reduced in the cytosol. Succinate acceptor oxidoreductase (EC 1.3.99.1), encoded by Vibrio_splendidus_S52_bc47__testmultiplegenomes.RAST.CDS.1901 or Vibrio_splendidus_S52_bc47__testmultiplegenomes.RAST.CDS.1900 or Vibrio_splendidus_S52_bc47__testmultiplegenomes.RAST.CDS.775 or Vibrio_splendidus_S52_bc47__testmultiplegenomes.RAST.CDS.776.
- Nicotinamide adenine dinucleotide phosphate - reduced + Propenoyl-CoA ⇌ Nicotinamide adenine dinucleotide phosphate + Propanoyl-CoA in the cytosol. propanoyl CoA NADP plus 2 oxidoreductase (EC 1.3.1.-, 1.3.1.84), encoded by Vibrio_splendidus_S52_bc47__testmultiplegenomes.RAST.CDS.1033.

Tryptophan metabolism
- H2O + L-Tryptophan → Ammonium + Pyruvate + Indole in the cytosol. L tryptophan indole lyase deaminating pyruvate forming (EC 4.1.99.1), encoded by Vibrio_splendidus_S52_bc47__testmultiplegenomes.RAST.CDS.2382.
- 2 Amino 3 carboxymuconate semialdehyde → H2O + Quinolinate in the cytosol. R04293, encoded by unknown gene.

Phosphonate and phosphinate metabolism
- Pyruvate + 2 Aminoethyl phosphonate ⇌ L-Alanine + ppaca in the cytosol. 2 Aminoethylphosphonate pyruvate aminotransferase (EC 2.6.1.37), encoded by Vibrio_splendidus_S52_bc47__testmultiplegenomes.RAST.CDS.4738.
- H2O + ppaca → H+ + Phosphate + Acetaldehyde in the cytosol. 2 Phosphonoacetaldehyde phosphonohydrolase (EC 3.11.1.1), encoded by Vibrio_splendidus_S52_bc47__testmultiplegenomes.RAST.CDS.4736.

pentose phosphate pathway (oxidative branch) I
- Nicotinamide adenine dinucleotide phosphate + D-Glucose 6-phosphate → H+ + Nicotinamide adenine dinucleotide phosphate - reduced + 6-phospho-D-glucono-1,5-lactone in the cytosol. D glucose 6 phosphate NADP plus 1 oxidoreductase (EC 1.1.1.363, 1.1.1.49), encoded by Vibrio_splendidus_S52_bc47__testmultiplegenomes.RAST.CDS.2438.

beta-Alanine metabolism
- 2 H+ + Nicotinamide adenine dinucleotide - reduced + Beta-Alanine ⇌ H2O + Nicotinamide adenine dinucleotide + Beta-Aminopropion aldehyde in the cytosol. 3 aminopropanal NAD plus oxidoreductase (EC 1.2.1.-, 1.2.1.19, 1.2.1.3), encoded by Vibrio_splendidus_S52_bc47__testmultiplegenomes.RAST.CDS.4056 or Vibrio_splendidus_S52_bc47__testmultiplegenomes.RAST.CDS.2336 or Vibrio_splendidus_S52_bc47__testmultiplegenomes.RAST.CDS.4025 or Vibrio_splendidus_S52_bc47__testmultiplegenomes.RAST.CDS.4365.
- ATP + Beta-Alanine + pant_R → 2 H+ + Diphosphate + AMP + pnto_R in the cytosol. Pantoate beta alanine ligase AMP forming (EC 6.3.2.1), encoded by Vibrio_splendidus_S52_bc47__testmultiplegenomes.RAST.CDS.1587.

beta-alanine biosynthesis II
- ATP + Coenzyme A + Propionate (n-C3:0) → H+ + Diphosphate + AMP + Propanoyl-CoA in the cytosol. Propanoate CoA ligase AMP forming (EC 6.2.1.1, 6.2.1.17), encoded by Vibrio_splendidus_S52_bc47__testmultiplegenomes.RAST.CDS.2456.

glycerol degradation V
- Phosphoenolpyruvate + Dihydroxyacetone ⇌ Pyruvate + Dihydroxyacetone phosphate in the cytosol. Phosphoenolpyruvate glycerone phosphotransferase (EC 2.7.1.121), encoded by Vibrio_splendidus_S52_bc47__testmultiplegenomes.RAST.CDS.1855.

Inositol phosphate metabolism
- H2O + 1D-myo-Inositol 1-phosphate → Phosphate + Myo-Inositol in the cytosol. 1D myo Inositol 1 phosphate phosphohydrolase (EC 3.1.3.25), encoded by Vibrio_splendidus_S52_bc47__testmultiplegenomes.RAST.CDS.454.
- H2O + 1D-myo-Inositol 4-phosphate → Phosphate + Myo-Inositol in the cytosol. 1D myo Inositol 4 phosphate phosphohydrolase (EC 3.1.3.25), encoded by Vibrio_splendidus_S52_bc47__testmultiplegenomes.RAST.CDS.454.

Butanoate metabolism
- ATP + Coenzyme A + Acetoacetate → H+ + Diphosphate + AMP + Acetoacetyl-CoA in the cytosol. Acetoacetate CoA ligase AMP forming (EC 6.2.1.16), encoded by (Vibrio_splendidus_S52_bc47__testmultiplegenomes.RAST.CDS.3514 or Vibrio_splendidus_S52_bc47__testmultiplegenomes.RAST.CDS.1672 or Vibrio_splendidus_S52_bc47__testmultiplegenomes.RAST.CDS.1926 or Vibrio_splendidus_S52_bc47__testmultiplegenomes.RAST.CDS.653) or Vibrio_splendidus_S52_bc47__testmultiplegenomes.RAST.CDS.4282.
- H+ + Nicotinamide adenine dinucleotide - reduced + Butanal → Nicotinamide adenine dinucleotide + Butanol in the cytosol. R03544 (EC 1.1.1.-), encoded by Vibrio_splendidus_S52_bc47__testmultiplegenomes.RAST.CDS.4367.

superpathway of (Kdo)2-lipid A biosynthesis
- D-Arabinose 5-phosphate ⇌ D-Ribulose 5-phosphate in the cytosol. D arabinose 5 phosphate aldose ketose isomerase (EC 5.3.1.13), encoded by Vibrio_splendidus_S52_bc47__testmultiplegenomes.RAST.CDS.1421.

sedoheptulose bisphosphate bypass
- ATP + Sedoheptulose 7-phosphate → H+ + ADP + Sedoheptulose 1,7-bisphosphate in the cytosol. ATP Sedoheptulose 7 phosphate 1 phosphotransferase (EC 2.7.1.11), encoded by Vibrio_splendidus_S52_bc47__testmultiplegenomes.RAST.CDS.1263.

L-lysine biosynthesis I
- Pyruvate + L-Aspartate 4-semialdehyde → 2 H2O + H+ + 2,3-Dihydrodipicolinate in the cytosol. L Aspartate 4 semialdehyde hydro lyase adding pyruvate and cyclizing (EC 4.2.1.52), encoded by Vibrio_splendidus_S52_bc47__testmultiplegenomes.RAST.CDS.1840.

Benzoate degradation
- H+ + 2c25dho → CO2 + 5-Oxo-4,5-dihydrofuran-2-acetate in the cytosol. 4 Carboxymuconolactone carboxy lyase (EC 4.1.1.44), encoded by Vibrio_splendidus_S52_bc47__testmultiplegenomes.RAST.CDS.4089.
- H2O + 5-Oxo-4,5-dihydrofuran-2-acetate → H+ + 3-Oxoadipate in the cytosol. 4 carboxymethylbut 3 en 4 olide enol lactonohydrolase (EC 3.1.1.24), encoded by Vibrio_splendidus_S52_bc47__testmultiplegenomes.RAST.CDS.2900 or Vibrio_splendidus_S52_bc47__testmultiplegenomes.RAST.CDS.628.

Aminobenzoate degradation
- H2O + 4-nitrophenyl phosphate(2-) → Phosphate + 4-Nitrophenol in the cytosol. 4 Nitrophenyl phosphate phosphohydrolase (EC 3.1.3.1, 3.1.3.2, 3.1.3.41), encoded by Vibrio_splendidus_S52_bc47__testmultiplegenomes.RAST.CDS.1965 or Vibrio_splendidus_S52_bc47__testmultiplegenomes.RAST.CDS.3989 or Vibrio_splendidus_S52_bc47__testmultiplegenomes.RAST.CDS.3335.

Biosynthesis of siderophore group nonribosomal peptides
- H2O + Isochorismate → Pyruvate + 2,3-Dihydro-2,3-dihydroxybenzoate in the cytosol. Isochorismate pyruvate hydrolase (EC 3.3.2.1), encoded by Vibrio_splendidus_S52_bc47__testmultiplegenomes.RAST.CDS.4615 or Vibrio_splendidus_S52_bc47__testmultiplegenomes.RAST.CDS.3029 or Vibrio_splendidus_S52_bc47__testmultiplegenomes.RAST.CDS.4338.

Cyanoamino acid metabolism
- L-Glutamate + L-3-Cyanoalanine ⇌ H2O + Gamma-Glutamyl-beta-cyanoalanine in the cytosol. 5 Glutamyl peptide amino acid 5 glutamyltransferase (EC 2.3.2.2), encoded by Vibrio_splendidus_S52_bc47__testmultiplegenomes.RAST.CDS.1128 or Vibrio_splendidus_S52_bc47__testmultiplegenomes.RAST.CDS.3339.

2-deoxy-D-glucose 6-phosphate degradation
- Nicotinamide adenine dinucleotide + 2-Deoxy-D-gluconate ⇌ H+ + Nicotinamide adenine dinucleotide - reduced + 3-Dehydro-2-deoxy-D-gluconate in the cytosol. R04049 (EC 1.1.1.125), encoded by Vibrio_splendidus_S52_bc47__testmultiplegenomes.RAST.CDS.4598.

rubber biosynthesis
- Isopentenyl diphosphate + Farnesyl diphosphate → H+ + Diphosphate + Trans,trans,cis-Geranylgeranyl diphosphate in the cytosol. Farnesyl diphosphate Isopentenyl diphosphate farnesyl cistransferase (EC 2.5.1.-), encoded by Vibrio_splendidus_S52_bc47__testmultiplegenomes.RAST.CDS.1798.

superpathway of purine nucleotides de novo biosynthesis II
- ATP + Formate + N1-(5-Phospho-D-ribosyl)glycinamide → H+ + ADP + Phosphate + N2-Formyl-N1-(5-phospho-D-ribosyl)glycinamide in the cytosol. glycinamide ribonucleotide transformylase (EC 2.1.2.-), encoded by Vibrio_splendidus_S52_bc47__testmultiplegenomes.RAST.CDS.2819.

formaldehyde oxidation II (glutathione-dependent)
- Nicotinamide adenine dinucleotide phosphate + Hydroxymethylglutathione ⇌ H+ + Nicotinamide adenine dinucleotide phosphate - reduced + S-Formylglutathione in the cytosol. S hydroxymethylglutathione NADP plus oxidoreductase (EC 1.1.1.284), encoded by Vibrio_splendidus_S52_bc47__testmultiplegenomes.RAST.CDS.4051.

ophiobolin F biosynthesis
- Isopentenyl diphosphate + Geranylgeranyl diphosphate → H+ + Diphosphate + All trans Pentaprenyl diphosphate in the cytosol. geranylgeranyl diphosphate isopentenyl diphosphate transtransferase (EC 2.5.1.81), encoded by Vibrio_splendidus_S52_bc47__testmultiplegenomes.RAST.CDS.680.

glycerol degradation I
- Glycerol [cytosol] ⇌ Glycerol [extracellular space]. RXN0 1683cemaizeexpGLYCEROL, encoded by Vibrio_splendidus_S52_bc47__testmultiplegenomes.RAST.CDS.4450.

long-chain fatty acid activation
- ATP + Coenzyme A + Tetradecanoate (n-C14:0) → H+ + Diphosphate + AMP + Tetradecanoyl-CoA (n-C14:0CoA) in the cytosol. acyl coenzyme A ligase (EC 6.2.1.3), encoded by Vibrio_splendidus_S52_bc47__testmultiplegenomes.RAST.CDS.653 or Vibrio_splendidus_S52_bc47__testmultiplegenomes.RAST.CDS.1672 or Vibrio_splendidus_S52_bc47__testmultiplegenomes.RAST.CDS.1926 or Vibrio_splendidus_S52_bc47__testmultiplegenomes.RAST.CDS.3514.
- ATP + Coenzyme A + Octadecanoate (n-C18:0) → H+ + Diphosphate + AMP + Stearoyl-CoA (n-C18:0CoA) in the cytosol. acyl coenzyme A ligase (EC 6.2.1.3), encoded by Vibrio_splendidus_S52_bc47__testmultiplegenomes.RAST.CDS.1672 or Vibrio_splendidus_S52_bc47__testmultiplegenomes.RAST.CDS.1926 or Vibrio_splendidus_S52_bc47__testmultiplegenomes.RAST.CDS.653 or Vibrio_splendidus_S52_bc47__testmultiplegenomes.RAST.CDS.3514.

S-adenosyl-L-methionine cycle I
- S-Ribosyl-L-homocysteine → 4,5-dihydroxy-2,3-pentanedione + L-Homocysteine in the cytosol. S ribosylhomocysteine lyase (EC 4.4.1.21), encoded by Vibrio_splendidus_S52_bc47__testmultiplegenomes.RAST.CDS.1560.

Ascorbate and aldarate metabolism
- H2O + L-ascorbate-6-phosphate → 3-keto-L-gulonate-6-phosphate in the cytosol. R07677 (EC 3.1.1.-), encoded by Vibrio_splendidus_S52_bc47__testmultiplegenomes.RAST.CDS.4468.

Lipoic acid metabolism
- ATP + Lipoate → Diphosphate + Lipoyl-AMP(1-) in the cytosol. ATP lipoate adenylyltransferase (EC 2.7.7.63), encoded by Vibrio_splendidus_S52_bc47__testmultiplegenomes.RAST.CDS.4416.
- ATP + Lipoate → Diphosphate + Lipoyl-AMP(1-) in the cytosol. ATP lipoate adenylyltransferase (EC 2.7.7.63), encoded by Vibrio_splendidus_S52_bc47__testmultiplegenomes.RAST.CDS.4416.

9-decynoate biosynthesis
- ATP + ACP + Decanoate (n-C10:0) → H+ + Diphosphate + AMP + Decanoyl-ACP (n-C10:0ACP) in the cytosol. acyl acyl carrier protein synthetase n C10 0 (EC 6.2.1.20), encoded by Vibrio_splendidus_S52_bc47__testmultiplegenomes.RAST.CDS.143 or (Vibrio_splendidus_S52_bc47__testmultiplegenomes.RAST.CDS.275 or Vibrio_splendidus_S52_bc47__testmultiplegenomes.RAST.CDS.2057 or Vibrio_splendidus_S52_bc47__testmultiplegenomes.RAST.CDS.274).

muropeptide degradation
- L-alanine-D-glutamate ⇌ L-alanine-L-glutamate in the cytosol. RXN0 5228c (EC 5.1.1.-, 5.1.1.20), encoded by Vibrio_splendidus_S52_bc47__testmultiplegenomes.RAST.CDS.4004.

L-ascorbate degradation I (bacterial, anaerobic)
- L-Ascorbate [extracellular space] + Phosphoenolpyruvate [cytosol] ⇌ Pyruvate [cytosol] + L-ascorbate-6-phosphate [cytosol]. RXN0 2461cp, encoded by Vibrio_splendidus_S52_bc47__testmultiplegenomes.RAST.CDS.4471 or Vibrio_splendidus_S52_bc47__testmultiplegenomes.RAST.CDS.4471 or Vibrio_splendidus_S52_bc47__testmultiplegenomes.RAST.CDS.4472.

ATP biosynthesis
- ADP [cytosol] + Phosphate [cytosol] + 4 H+ [extracellular space] ⇌ ATP [cytosol] + H2O [cytosol] + 3 H+ [cytosol]. F1 ATPase (EC 3.6.3.14, 7.1.2.2), encoded by (Vibrio_splendidus_S52_bc47__testmultiplegenomes.RAST.CDS.3282 or Vibrio_splendidus_S52_bc47__testmultiplegenomes.RAST.CDS.1067) or (Vibrio_splendidus_S52_bc47__testmultiplegenomes.RAST.CDS.3283 or Vibrio_splendidus_S52_bc47__testmultiplegenomes.RAST.CDS.1066) or ((Vibrio_splendidus_S52_bc47__testmultiplegenomes.RAST.CDS.3281 or Vibrio_splendidus_S52_bc47__testmultiplegenomes.RAST.CDS.1068) and (Vibrio_splendidus_S52_bc47__testmultiplegenomes.RAST.CDS.3278 or Vibrio_splendidus_S52_bc47__testmultiplegenomes.RAST.CDS.1071) and (Vibrio_splendidus_S52_bc47__testmultiplegenomes.RAST.CDS.1069 or Vibrio_splendidus_S52_bc47__testmultiplegenomes.RAST.CDS.3280) and (Vibrio_splendidus_S52_bc47__testmultiplegenomes.RAST.CDS.1072 or Vibrio_splendidus_S52_bc47__testmultiplegenomes.RAST.CDS.3277) and Vibrio_splendidus_S52_bc47__testmultiplegenomes.RAST.CDS.1064 and (Vibrio_splendidus_S52_bc47__testmultiplegenomes.RAST.CDS.1070 or Vibrio_splendidus_S52_bc47__testmultiplegenomes.RAST.CDS.3279)) or (Vibrio_splendidus_S52_bc47__testmultiplegenomes.RAST.CDS.1065 or Vibrio_splendidus_S52_bc47__testmultiplegenomes.RAST.CDS.3284).

superpathway of histidine, purine, and pyrimidine biosynthesis
- dhor_S + Ubiquinone-8 → Orotate + Ubiquinol-8 in the cytosol. S dihydroorotate quinone oxidoreductase (EC 1.3.3.1, 1.3.5.2), encoded by Vibrio_splendidus_S52_bc47__testmultiplegenomes.RAST.CDS.2499.

sporopollenin precursors biosynthesis
- H2O + Dodecanoyl-CoA (n-C12:0CoA) → H+ + Coenzyme A + Dodecanoate (n-C12:0) in the cytosol. lauroyl CoA hydrolase (EC 3.1.2.2), encoded by Vibrio_splendidus_S52_bc47__testmultiplegenomes.RAST.CDS.134.

Biosynthesis of unsaturated fatty acids
- H2O + Stearoyl-CoA (n-C18:0CoA) → H+ + Coenzyme A + Octadecanoate (n-C18:0) in the cytosol. Stearoyl CoA hydrolase (EC 3.1.2.2), encoded by Vibrio_splendidus_S52_bc47__testmultiplegenomes.RAST.CDS.134.

glycerol-3-phosphate to cytochrome bo oxidase electron transfer
- Glycerol 3-phosphate + Ubiquinone-8 → Dihydroxyacetone phosphate + Ubiquinol-8 in the cytosol. sn glycerol 3 phosphate ubiquinone 8 oxidoreductase (EC 1.1.5.3, 1.1.99.5), encoded by Vibrio_splendidus_S52_bc47__testmultiplegenomes.RAST.CDS.4447.
- Glycerol 3-phosphate + 2-Demethylmenaquinone 8 → Dihydroxyacetone phosphate + 2-Demethylmenaquinol 8 in the cytosol. anaerobic glycerol 3 phosphate dehydrogenase (EC 1.1.5.3, 1.1.99.5), encoded by Vibrio_splendidus_S52_bc47__testmultiplegenomes.RAST.CDS.4447.

Lipid A-core biosynthesis (E. coli K-12)
- 3 H+ + ADP-L-glycero-D-manno-heptose + KDO(2)-lipid (A) ⇌ ADP + Heptosyl-kdo2-lipidA in the cytosol. RXN0 5118c (EC 2.4.-.-), encoded by Vibrio_splendidus_S52_bc47__testmultiplegenomes.RAST.CDS.872.
- ADP-L-glycero-D-manno-heptose + Heptosyl-kdo2-lipidA ⇌ ADP + Heptosyl-heptosyl-kdo2-lipidA in the cytosol. RXN0 5061c (EC 2.-.-.-), encoded by Vibrio_splendidus_S52_bc47__testmultiplegenomes.RAST.CDS.860.

superpathway of methylglyoxal degradation
- D-Lactate + Ubiquinone-8 → Pyruvate + Ubiquinol-8 in the cytosol. DLACTDEHYDROGFAD RXNcmetaexpCPD 9956 (EC 1.1.-.-, 1.1.2.4, 1.1.5.-), encoded by Vibrio_splendidus_S52_bc47__testmultiplegenomes.RAST.CDS.4497.

aerobic respiration I (cytochrome c)
- H+ + Nicotinamide adenine dinucleotide - reduced + Ubiquinone-8 → Nicotinamide adenine dinucleotide + Ubiquinol-8 in the cytosol. dihydronicotinamide adenine dinucleotide coenzyme Q reductase (EC 1.6.5.2, 1.6.5.3, 1.6.5.9), encoded by (Vibrio_splendidus_S52_bc47__testmultiplegenomes.RAST.CDS.4 or Vibrio_splendidus_S52_bc47__testmultiplegenomes.RAST.CDS.60) or Vibrio_splendidus_S52_bc47__testmultiplegenomes.RAST.CDS.1555 or Vibrio_splendidus_S52_bc47__testmultiplegenomes.RAST.CDS.4593 or Vibrio_splendidus_S52_bc47__testmultiplegenomes.RAST.CDS.3650.
- Succinate + Ubiquinone-8 → Fumarate + Ubiquinol-8 in the cytosol. fumarate reductase complex ie FRD involved in anaerobic respiration repressed in aerobic respiration (EC 1.3.5.1, 1.3.99.1), encoded by Vibrio_splendidus_S52_bc47__testmultiplegenomes.RAST.CDS.773 or (Vibrio_splendidus_S52_bc47__testmultiplegenomes.RAST.CDS.775 and Vibrio_splendidus_S52_bc47__testmultiplegenomes.RAST.CDS.776 and Vibrio_splendidus_S52_bc47__testmultiplegenomes.RAST.CDS.1901 and Vibrio_splendidus_S52_bc47__testmultiplegenomes.RAST.CDS.1900) or Vibrio_splendidus_S52_bc47__testmultiplegenomes.RAST.CDS.1903 or Vibrio_splendidus_S52_bc47__testmultiplegenomes.RAST.CDS.1902 or Vibrio_splendidus_S52_bc47__testmultiplegenomes.RAST.CDS.774.

bis(tungstenpterin) cofactor biosynthesis
- ATP [cytosol] + H2O [cytosol] + Tungstate [extracellular space] → H+ [cytosol] + ADP [cytosol] + Phosphate [cytosol] + Tungstate [cytosol]. tungstate transport via ABC system periplasm (EC 7.3.2.g), encoded by Vibrio_splendidus_S52_bc47__testmultiplegenomes.RAST.CDS.2558 or Vibrio_splendidus_S52_bc47__testmultiplegenomes.RAST.CDS.2557 or Vibrio_splendidus_S52_bc47__testmultiplegenomes.RAST.CDS.2556.

superpathway of phospholipid biosynthesis I (bacteria)
- Glycerol 3-phosphate + Stearoyl-CoA (n-C18:0CoA) → Coenzyme A + 1-octadecanoyl-sn-glycerol 3-phosphate in the cytosol. acyl CoA sn glycerol 3 phosphate 1 O acyltransferase (EC 2.3.1.15), encoded by Vibrio_splendidus_S52_bc47__testmultiplegenomes.RAST.CDS.1186.

heterolactic fermentation
- Nicotinamide adenine dinucleotide + 6-Phospho-D-gluconate → CO2 + Nicotinamide adenine dinucleotide - reduced + D-Ribulose 5-phosphate in the cytosol. RXN 3341c (EC 1.1.1.343, 1.1.1.44), encoded by Vibrio_splendidus_S52_bc47__testmultiplegenomes.RAST.CDS.4749 or Vibrio_splendidus_S52_bc47__testmultiplegenomes.RAST.CDS.2440.

S-methyl-5'-thioadenosine degradation III
- H2O + H+ + 5-Methylthioadenosine → Ammonium + 5'-Deoxy-5'-methylthioinosine in the cytosol. S methyl 5 thioadenosine amidohydrolase (EC 3.5.4.31), encoded by Vibrio_splendidus_S52_bc47__testmultiplegenomes.RAST.CDS.4117 or Vibrio_splendidus_S52_bc47__testmultiplegenomes.RAST.CDS.753.

base-degraded thiamine salvage
- H2O + H+ + (4-amino-2-methylpyrimidin-5-yl)methanaminium ⇌ Ammonium + 4-Amino-5-hydroxymethyl-2-methylpyrimidine in the cytosol. 4 amino 5 aminomethyl 2 methylpyrimidine aminohydrolase (EC 3.5.99.2), encoded by Vibrio_splendidus_S52_bc47__testmultiplegenomes.RAST.CDS.3779.

thiamine diphosphate biosynthesis I (E. coli)
- 2 H+ + 2-Methyl-4-amino-5-hydroxymethylpyrimidine diphosphate + 2-[(2R,5Z)-2-Carboxy-4-methylthiazol-5(2H)-ylidene]ethyl phosphate → Diphosphate + CO2 + Thiamin monophosphate in the cytosol. thiamin phosphate synthase (EC 2.5.1.3), encoded by Vibrio_splendidus_S52_bc47__testmultiplegenomes.RAST.CDS.1113 or Vibrio_splendidus_S52_bc47__testmultiplegenomes.RAST.CDS.3776.

lipoate biosynthesis and incorporation III (Bacillus)
- Octanoyl-ACP (n-C8:0ACP) + Gcv-H ⇌ H+ + ACP + N(6)-octanoyl-L-lysine residue in the cytosol. octanoyl GcvH transferase (EC 2.3.1.181), encoded by Vibrio_splendidus_S52_bc47__testmultiplegenomes.RAST.CDS.333.

L-lysine degradation VII
- Hydrogen peroxide + 6-Amino-2-oxohexanoate → H2O + CO2 + 5-Aminopentanoate in the cytosol. RXN 8243c, encoded by unknown gene.

guanylyl molybdenum cofactor biosynthesis
- GTP + Mo-molybdopterin ⇌ Diphosphate + MGD in the cytosol. MobA (EC 2.7.7.77), encoded by Vibrio_splendidus_S52_bc47__testmultiplegenomes.RAST.CDS.2559.

glycogen degradation I
- Phosphate + Maltotetraose → D-Glucose 1-phosphate + Maltotriose in the cytosol. maltodextrin phosphorylase (EC 2.4.1.1), encoded by Vibrio_splendidus_S52_bc47__testmultiplegenomes.RAST.CDS.4535.

thiazole biosynthesis II (aerobic bacteria)
- 2 H2O + H+ + 2-[(2R,5Z)-2-Carboxy-4-methylthiazol-5(2H)-ylidene]ethyl phosphate + C-terminal Gly-Gly residue → 1-deoxy-D-xylulose 5-phosphate + imogly + C-terminal Gly-NH-CH(2)-C(O)SH residue in the cytosol. thiazole synthase (EC 2.8.1.10), encoded by Vibrio_splendidus_S52_bc47__testmultiplegenomes.RAST.CDS.1116.

UDP-N-acetyl-beta-L-fucosamine biosynthesis
- UDP-2-acetamido-2,6-dideoxy-beta-L-talose ⇌ UDP-2-acetamido-2,6-dideoxy-L-galactose(2-) in the cytosol. UDP 2 acetamido 2 6 dideoxy beta L talose 2 epimerase (EC 5.1.3.28), encoded by Vibrio_splendidus_S52_bc47__testmultiplegenomes.RAST.CDS.827.

biotin biosynthesis II
- L-Lysine + 8-Amino-7-oxononanoate ⇌ 7,8-Diaminononanoate + L 2 Aminoadipate 6 semialdehyde in the cytosol. L lysine 8 amino 7 oxononanoate aminotransferase (EC 2.6.1.105), encoded by Vibrio_splendidus_S52_bc47__testmultiplegenomes.RAST.CDS.3112.

bis(guanylyl molybdenum cofactor) biosynthesis
- H+ + Mo-molybdopterin + M02488 ⇌ H2O + bis(molybdenum cofactor) in the cytosol. R_rxn41683, encoded by Vibrio_splendidus_S52_bc47__testmultiplegenomes.RAST.CDS.2559.
- 2 GTP + bis(molybdenum cofactor) ⇌ 2 Diphosphate + bis(guanylyl molybdopterin) cofactor in the cytosol. R_rxn44539 (EC 2.7.7.77), encoded by Vibrio_splendidus_S52_bc47__testmultiplegenomes.RAST.CDS.2559.

thiazole biosynthesis I (facultative anaerobic bacteria)
- Nicotinamide adenine dinucleotide phosphate - reduced + S-Adenosyl-L-methionine + L-Tyrosine ⇌ Nicotinamide adenine dinucleotide phosphate + L-Methionine + 5'-Deoxyadenosine + imogly + P-Cresol in the cytosol. R_rxn42709 (EC 4.1.99.19), encoded by Vibrio_splendidus_S52_bc47__testmultiplegenomes.RAST.CDS.1117.

methylerythritol phosphate pathway I
- H2O + 1-hydroxy-2-methyl-2-(E)-butenyl 4-diphosphate + Oxidized-flavodoxins ⇌ 2 H+ + 2-C-methyl-D-erythritol 2,4-cyclodiphosphate + Reduced-flavodoxins in the cytosol. R_rxn43581 (EC 1.17.7.3), encoded by Vibrio_splendidus_S52_bc47__testmultiplegenomes.RAST.CDS.440.

methanogenesis from H2 and CO2
- H2O + 2 Oxidized ferredoxin + Formyl-methanofurans ⇌ H+ + CO2 + 2 Reduced ferredoxin + Methanofurans in the cytosol. R_rxn46184 (EC 1.2.7.12), encoded by Vibrio_splendidus_S52_bc47__testmultiplegenomes.RAST.CDS.469 or Vibrio_splendidus_S52_bc47__testmultiplegenomes.RAST.CDS.4561.

prenylated FMNH2 biosynthesis
- Reduced FMN + DMAP ⇌ Phosphate + 3,3,4,5-tetramethyl-7-[(2S,3S,4R)-2,3,4-trihydroxy-5-(phosphonatooxy)pentyl]-2,3-dihydro-1H,7H-naphtho[1,8-fg]pteridine-9,11(8H,10H)-dione in the cytosol. R_rxn46694 (EC 2.5.1.129), encoded by Vibrio_splendidus_S52_bc47__testmultiplegenomes.RAST.CDS.1404 or Vibrio_splendidus_S52_bc47__testmultiplegenomes.RAST.CDS.1405.